Protein sumoylation in Fusarium pseudograminearum CS3096

Class: Protein modification. Proteins placed by automatic annotation (unreviewed entries).

Other members. Genes: FPSE_02942 (K3UVV7), FPSE_08628 (K3VBB2), FPSE_05671 (K3VIN0)
